DUMP biosynthesis in Glaciimonas immobilis

Class: Pyrimidine metabolism. Proteins placed by automatic annotation (unreviewed entries).

Sub-pathway: dUMP from dCTP (dUTP route)
Step 1 of 2: dCTP deaminase (EC 3.5.4.13). Genes: dcd (HNR39_001278, A0A840RS72)
  dCTP + H2O + H(+) = dUTP + NH4(+) [RHEA:22680]
Step 2 of 2: dUTP diphosphatase (EC 3.6.1.23). Genes: dut (HNR39_003893, A0A840S052)
  dUTP + H2O = dUMP + diphosphate + H(+) [RHEA:10248]
